AMP biosynthesis via salvage pathway in Methylobacterium gnaphalii

Class: Purine metabolism. Proteins placed by automatic annotation (unreviewed entries).

Sub-pathway: AMP from ADP
Step 1 of 1: adenylate kinase (EC 2.7.4.3). Genes: adk (MGN01_26780, A0A512JLV0)
  AMP + ATP = 2 ADP [RHEA:12973]

Sub-pathway: AMP from adenine
Step 1 of 1: adenine phosphoribosyltransferase (EC 2.4.2.7). Genes: apt (MGN01_19340, A0A512JJF7)
  AMP + diphosphate = 5-phospho-alpha-D-ribose 1-diphosphate + adenine [RHEA:16609]
